# Hormone signaling - Tachysurus fulvidraco (yellow catfish)
KEGG pathway tfd04081
Organism: Tachysurus fulvidraco (yellow catfish) (Eukaryotes > Animals > Fishes > Siluriformes)
Derived from the reference map by orthology, which does not show that the pathway is active here.
Class: Environmental Information Processing > Signaling molecules and interaction

## Interactions and regulation (reference wiring, genes placed by orthology)
* Key: -> activation, -| inhibition, => induced expression, =| repressed expression, --- binding, -+- dissociation, ..> indirect effect, -/- lost interaction, ... state change.
* trh -> trhra group (trhra, trhr2, trhrb, 113655809 [TRHR])
* trhra group -> gna11b group (gna11b, gna14a, gnb1b, gnb1a, gnb2, gnb3a, gnb3b, gnb4a, gnb5a, gnb5b, gng2, gng3, gng5, gng7, gng8, gng10, gng14, gng12b, gng12a, gng13a, gng13b, gngt1, gngt2b, 113641433 [GNAQ], 113657743 [GNA11], 113641424 [GNA14], 113657742 [GNA15], si:ch211-286b5.5, si:dkey-204f11.64, 125139451 [GNG5])
* gna11b group -> plcb3 group (plcb3, plcb1l, plcb2, plcb4a, 113644350 [PLCB], 113659779 [PLCB])
* nppa -> npr1b/npr1a; npr3
* npr1b/npr1a -> 3',5'-Cyclic GMP
* 3',5'-Cyclic GMP -> prkg1a group (prkg1a, prkg1b, prkg2, prkg3, 113639764 [PRKG2])
* npr3 -> gnaia group (gnaia, gnai2b, gnai2a, gnai1, gnai3, gnao1b, gnao1a, gnb1b, gnb1a, gnb2, gnb3a, gnb3b, gnb4a, gnb5a, gnb5b, gng2, gng3, gng5, gng7, gng8, gng10, gng14, gng12b, gng12a, gng13a, gng13b, gngt1, gngt2b, si:ch211-286b5.5, si:dkey-204f11.64, 125139451 [GNG5])
* gnaia group -| adcy1b group (adcy1b, adcy1a, adcy2b, adcy2a, adcy3a, adcy5, adcy6b, adcy7, adcy8, adcy9a, 113651668 [ADCY3], 113635544 [ADCY4], si:dkey-206f10.1)
* adcy1b group -> 3',5'-Cyclic AMP
* 3',5'-Cyclic AMP -> prkacab group (prkacab, prkacbb, prkacba, prkacaa)
* Urodilatin -> npr3; npr1b/npr1a
* ghrh -> ghrhrl
* ghrhrl -> gnas group (gnas, gnb1b, gnb1a, gnb2, gnb3a, gnb3b, gnb4a, gnb5a, gnb5b, gng2, gng3, gng5, gng7, gng8, gng10, gng14, gng12b, gng12a, gng13a, gng13b, gngt1, gngt2b, 113658500 [GNAS], si:ch211-286b5.5, si:dkey-204f11.64, 125139451 [GNG5])
* gnas group -> adcy1b group
* sst1.1/sst1.2/sst5 -> sstr1b group (sstr1b, sstr1a, sstr2a, sst3b, sstr5, 113639487 [SSTR2], 113650607 [SSTR2])
* sstr1b group -> gnaia group
* gnrh2/113656283 [GNRH] -> gnrhr1/113644456 [GNRHR]
* gnrhr1/113644456 [GNRHR] -> gna11b group; gnas group
* crha group (crha, crhb, ucn1, ucn3l, 113643260 [UCN2_3]) -> crhr1/crhr2/113652087 [CRHR1]
* crhr1/crhr2/113652087 [CRHR1] -> gna11b group; gnaia group; gnas group
* nppcl2/nppc/nppal -> npr2/113652989 [NPR2]/113658961 [NPR2]; npr3
* npr2/113652989 [NPR2]/113658961 [NPR2] -> 3',5'-Cyclic GMP
* L-Noradrenaline/L-Adrenaline -> adra1ab group (adra1ab, adra1aa, adra1ba, adra1bb, adra1d); adra2a group (adra2a, adra2b, adra2c, adra2db, adra2da, 113635531 [ADRA2C]); adrb1 group (adrb1, adrb2a, adrb2b, adrb3a)
* adrb1 group -> gnas group; gnaia group
* adra2a group -> gnaia group
* adra1ab group -> gna11b group
* hcrt -> hcrtr2
* hcrtr2 -> gna11b group; gnas group
* prlh2 -> prlhr2a/prlh2r
* prlhr2a/prlh2r -> gna11b group; gnaia group
* agt -> agtr1b; agtr2
* agtr2 -> gnaia group
* gnaia group -> nos1
* agtr1b -> gna11b group
* hamp -| slc40a1/si:ch211-254p10.2
* Dopamine -> drd1b group (drd1b, drd1a, drd5a, 113662051 [DRD5]); parietopsin group (parietopsin, drd2a, drd2b, drd3, drd4b, drd4a, 113655811 [DRD2]); the complex of drd1b/drd1a + drd2a group (parietopsin, drd2a, drd2b, 113655811 [DRD2])
* parietopsin group -> gnaia group
* drd1b group -> gnas group
* drd1b/drd1a -> gna11b group
* drd1b/drd1a --- drd2a group
* pmch -> mchr2b
* mchr2b -> gna11b group; gnaia group
* oxt/113656026 [OXT] -> oxtra/oxtrb
* oxtra/oxtrb -> gna11b group
* avp/113636586 [AVP] -> avpr1aa/avpr1ab; avpr2aa/avpr2b.1/avpr2ab
* avpr2aa/avpr2b.1/avpr2ab -> gna11b group
* avpr1aa/avpr1ab -> gnas group
* igf1/igf2a/igf2b -> igf1ra/igf1rb
* igf1ra/igf1rb -> irs1 group (irs1, irs4a, irs2a, irs2b, irs4b)
* irs1 group -> pik3cb group (pik3cb, pik3ca, pik3cd, pik3r1, pik3r3b, zgc:158659)
* ins -> insra/insrb
* insra/insrb -> irs1 group
* gcga/gcgb -> gcgrb/gcgra
* gcgrb/gcgra -> gnas group; gna11b group
* penka group (penka, penkb, pdyn, pnoca, pnocb) -> oprd1b group (oprd1b, oprk1, oprm1, oprl1, 113641243 [OPRD1], 113657388 [OPRK1], 113658294 [OPRL1])
* oprd1b group -> gna11b group; gnaia group
* tshba/cga -> tshr
* tshr -> gnas group; gna11b group
* smtlb/gh1 -> ghrb/ghra
* ghrb/ghra -> jak2b/jak2a
* jak2b/jak2a -> stat5a/stat5b
* beta-Endorphin -> oprd1b group
* 113655862 [IAPP] -> calcr group (calcr, ramp2, 113652095 [RAMP1], 113658150 [RAMP3])
* calcr group -> gnas group
* epoa -> epor
* epor -> jak2b/jak2a
* ghrl/113640753 [GHRL] -> ghsra/ghsrb/113646102 [GHSR]
* ghsra/ghsrb/113646102 [GHSR] -> gnas group; gna11b group
* fshb/cga -> fshr
* fshr -> gnas group
* 3',5'-Cyclic AMP -> rapgef3/rapgef4a
* lhb/cga -> lhcgr/113649966 [LHCGR]
* lhcgr/113649966 [LHCGR] -> gnas group; gna11b group
* alpha-Melanotropin/beta-Melanotropin/gamma-Melanotropin -> mc1r group (mc1r, mc2r, mc3r, mc4r, mc5rb, mc5ra)
* mc1r group -> gnas group; gnaia group; gna11b group
* Corticotropin -> mc1r group
* 113655082 [GUCA2]/113655083 [GUCA2] -> gucy2cb/gucy2ca
* gucy2cb/gucy2ca -> 3',5'-Cyclic GMP
* cckb/ccka -> cckar/cckbra/cckbrb
* cckar/cckbra/cckbrb -> gna11b group; gna12a group (gna12a, gna13a, gna13b, gnb1b, gnb1a, gnb2, gnb3a, gnb3b, gnb4a, gnb5a, gnb5b, gng2, gng3, gng5, gng7, gng8, gng10, gng14, gng12b, gng12a, gng13a, gng13b, gngt1, gngt2b, si:ch211-286b5.5, si:dkey-204f11.64, 125139451 [GNG5])
* gna12a group -> rhoab group (rhoab, rhoca, rhoac, rhocb, rhoaa, 113637004 [RHOA])
* gipr -> gnas group
* prl2 -> prlra
* prlra -> jak2b/jak2a
* jak2b/jak2a -> stat3/stat5a/stat5b
* Triiodothyronine -> thrab/thrb
* vipb/113655365 [VIP] -> vipr1a group (vipr1a, ghrhrb, ghrhra, vipr1b)
* vipr1a group -> gnas group; gnaia group; gna11b group
* calca/113651915 [CALC] -> calcr
* calcr -> gnas group; gnaia group; gna11b group
* Triiodothyronine -> itgav/itgb3a/itgb3b
* itgav/itgb3a/itgb3b -> plcb3 group; src/113661997 [SRC]
* Thyroxine -> itgav/itgb3a/itgb3b
* Calcitonin gene-related peptide 1/Calcitonin gene-related peptide 2 -> calcr
* Estradiol-17beta -> esr1/esr2a/esr2b; gper1
* gper1 -> gnas group
* esr1/esr2a/esr2b -> src/113661997 [SRC]
* src/113661997 [SRC] -> pik3cb group
* smad1/smad5/smad9 -> smad4b group (smad4b, smad4a, smad10b, smad10a)
* pth1b -> pth3r/113636533 [PTH1R]/125141390 [PTH1R]
* pth3r/113636533 [PTH1R]/125141390 [PTH1R] -> gna11b group; gnas group
* pthlha/pthlhb/pth4 -> pth3r/113636533 [PTH1R]/125141390 [PTH1R]
* lepa -> lepr
* lepr -> jak2b/jak2a
* thpo -> mpl
* mpl -> jak2b/jak2a
* adipor2/adipor1b -> appl1
* appl1 -> stk11

## Genes
* pik3cb (113637301): phosphatidylinositol 4,5-bisphosphate 3-kinase catalytic subunit beta isoform isoform X1 [K00922; EC 2.7.1.153]
* zgc:158659 (113653046): phosphatidylinositol 4,5-bisphosphate 3-kinase catalytic subunit alpha isoform isoform X1 [K00922; EC 2.7.1.153]
* pik3ca (113657753): phosphatidylinositol 4,5-bisphosphate 3-kinase catalytic subunit alpha isoform isoform X1 [K00922; EC 2.7.1.153]
* pik3cd (113658190): phosphatidylinositol 4,5-bisphosphate 3-kinase catalytic subunit delta isoform [K00922; EC 2.7.1.153]
* pik3r1 (113641408): phosphatidylinositol 3-kinase regulatory subunit alpha isoform X1 [K02649]
* pik3r3b (113647639): phosphoinositide-3-kinase, regulatory subunit 3b (gamma) isoform X2 [K02649]
* adra1ab (113652926): alpha-1A adrenergic receptor [K04135]
* adra1aa (113656287): adrenoceptor alpha 1Aa [K04135]
* adra1ba (113644114): alpha-1A adrenergic receptor isoform X1 [K04136]
* adra1bb (113652943): adrenoceptor alpha 1Bb [K04136]
* adra1d (113650065): alpha-1D adrenergic receptor [K04137]
* adra2a (113657097): alpha-2A adrenergic receptor [K04138]
* adra2b (113645904): alpha-2B adrenergic receptor [K04139]
* 113635531: adrenergic receptor alpha-2C [K04140]
* adra2c (113642385): alpha-2C adrenergic receptor [K04140]
* adra2db (113646951): alpha-2Db adrenergic receptor [K04140]
* adra2da (113654831): alpha-2Da adrenergic receptor [K04140]
* adrb1 (113638958): beta-1 adrenergic receptor [K04141]
* adrb2a (113636097): adrenoceptor beta 2, surface a [K04142]
* adrb2b (113647516): adrenoceptor beta 2, surface b [K04142]
* adrb3a (113656172): adrenoceptor beta 3a isoform X2 [K04143]
* drd1b (113647566): dopamine receptor D1b [K04144]
* drd1a (113654879): D(1) dopamine receptor [K04144]
* parietopsin (113635748): dopamine receptor D2 [K04145]
* 113655811: dopamine receptor D2 [K04145]
* drd2a (113660425): dopamine receptor D2a [K04145]
* drd2b (113663345): dopamine receptor D2b [K04145]
* drd3 (113661610): D(3) dopamine receptor isoform X1 [K04146]
* drd4b (113646739): dopamine receptor D4b [K04147]
* drd4a (113653925): dopamine receptor D4a [K04147]
* agtr1b (113651178): type-1 angiotensin II receptor A [K04166]
* agtr2 (113653864): type-2 angiotensin II receptor [K04167]
* cckar (113635130): cholecystokinin receptor type A [K04194]
* cckbra (113648952): cholecystokinin receptor-like [K04194]
* cckbrb (113654216): cholecystokinin A receptor [K04194]
* mc1r (113650827): melanocyte-stimulating hormone receptor [K04199]
* mc2r (113644143): adrenocorticotropic hormone receptor [K04200]
* mc3r (113655752): melanocortin receptor 3 [K04201]
* mc4r (113640278): melanocortin receptor 4 [K04202]
* mc5rb (113644142): melanocortin 5b receptor [K04203]
* mc5ra (113647899): melanocortin 5a receptor [K04203]
* 113641243: delta-type opioid receptor [K04213]
* oprd1b (113644273): opioid receptor, delta 1b [K04213]
* oprk1 (113657385): kappa-type opioid receptor [K04214]
* 113657388: kappa-type opioid receptor [K04214]
* oprm1 (113642375): mu-type opioid receptor [K04215]
* oprl1 (113641765): nociceptin receptor [K04216]
* 113658294: nociceptin receptor [K04216]
* sstr1b (113657526): somatostatin receptor type 1 isoform X1 [K04217]
* sstr1a (113659768): somatostatin receptor type 1 [K04217]
* 113639487: somatostatin receptor 2 [K04218]
* 113650607: somatostatin receptor 2 [K04218]
* sstr2a (113650679): somatostatin receptor type 2 [K04218]
* sst3b (113634574): somatostatin receptor type 5 [K04219]
* sstr5 (113663678): somatostatin receptor 5 [K04221]
* avpr1aa (113639172): arginine vasopressin receptor 1Aa [K04226]
* avpr1ab (113645541): arginine vasopressin receptor 1Ab [K04226]
* avpr2aa (113642021): vasopressin V2 receptor [K04228]
* avpr2b.1 (113643112): vasopressin V2 receptor [K04228]
* avpr2ab (113658293): vasopressin V2 receptor [K04228]
* oxtra (113642673): oxytocin receptor [K04229]
* oxtrb (113643084): oxytocin receptor b [K04229]
* hcrtr2 (113655273): orexin receptor type 2 [K04239]
* gper1 (113634869): G-protein coupled estrogen receptor 1 [K04246]
* fshr (113662576): follicle-stimulating hormone receptor isoform X1 [K04247]
* 113649966: lutropin-choriogonadotropic hormone receptor [K04248]
* lhcgr (113655236): lutropin-choriogonadotropic hormone receptor [K04248]
* tshr (113637399): thyrotropin receptor [K04249]
* 113644456: gonadotropin-releasing hormone receptor [K04280]
* gnrhr1 (113661459): gonadotropin-releasing hormone II receptor isoform X1 [K04280]
* trhra (113644301): thyrotropin-releasing hormone receptor [K04282]
* trhr2 (113652392): thyrotropin releasing hormone receptor 2 [K04282]
* 113655809: thyrotropin-releasing hormone receptor [K04282]
* trhrb (113661538): thyrotropin-releasing hormone receptor b [K04282]
* ghsra (113638098): growth hormone secretagogue receptor type 1 [K04284]
* 113646102: growth hormone secretagogue receptor [K04284]
* ghsrb (113660359): growth hormone secretagogue receptor type 1 [K04284]
* prlhr2a (113655982): prolactin releasing hormone receptor 2a [K04314]
* prlh2r (113659734): prolactin releasing hormone 2 receptor [K04314]
* prkacab (113636363): cAMP-dependent protein kinase catalytic subunit alpha isoform X1 [K04345; EC 2.7.11.11]
* prkacbb (113650557): cAMP-dependent protein kinase catalytic subunit beta isoform X1 [K04345; EC 2.7.11.11]
* prkacba (113651591): protein kinase, cAMP-dependent, catalytic, beta a isoform X1 [K04345; EC 2.7.11.11]
* prkacaa (113661955): protein kinase, cAMP-dependent, catalytic, alpha, genome duplicate a isoform X1 [K04345; EC 2.7.11.11]
* gna12a (113660383): guanine nucleotide-binding protein subunit alpha-12a [K04346]
* gng14 (113639681): GGL domain-containing protein [K04347]
* gng12b (113642978): guanine nucleotide-binding protein G(I)/G(S)/G(O) subunit gamma-12 [K04347]
* gng12a (113650131): guanine nucleotide-binding protein G(I)/G(S)/G(O) subunit gamma-12a [K04347]
* rapgef4a (113654530): rap guanine nucleotide exchange factor 4 isoform X1 [K04351]
* jak2b (113637674): Janus kinase 2 [K04447; EC 2.7.10.2]
* jak2a (113643808): Janus kinase 2 [K04447; EC 2.7.10.2]
* smad4b (113637368): mothers against decapentaplegic homolog 4 isoform X1 [K04501]
* smad4a (113638482): mothers against decapentaplegic homolog 4a isoform X1 [K04501]
* smad10b (113644556): mothers against decapentaplegic homolog 4 isoform X2 [K04501]
* smad10a (113662831): mothers against decapentaplegic homolog 4 isoform X2 [K04501]
* rhoab (113634850): rho-related GTP-binding protein RhoA-B [K04513]
* 113637004: rho-related GTP-binding protein RhoA-B-like isoform X1 [K04513]
* rhoca (113642944): ras homolog family member Ca [K04513]
* rhoac (113650696): rho-related GTP-binding protein RhoA-C [K04513]
* rhocb (113655778): rho-related GTP-binding protein RhoA-D [K04513]
* rhoaa (113656907): rho-related GTP-binding protein RhoA-A [K04513]
* ins (113650955): insulin [K04526]
* insra (113647079): insulin receptor a isoform X1 [K04527; EC 2.7.10.1]
* insrb (113650213): insulin receptor b [K04527; EC 2.7.10.1]
* gnao1b (113645995): guanine nucleotide-binding protein G(o) subunit alpha [K04534]
* gnao1a (113652714): guanine nucleotide-binding protein G(o) subunit alpha [K04534]
* gnb1b (113642952): guanine nucleotide-binding protein G(I)/G(S)/G(T) subunit beta-1 [K04536]
* gnb1a (113656057): guanine nucleotide-binding protein G(I)/G(S)/G(T) subunit beta-1 [K04536]
* gnb2 (113641501): guanine nucleotide-binding protein G(I)/G(S)/G(T) subunit beta-2 [K04537]
* gnb4a (113650149): guanine nucleotide-binding protein subunit beta-4 [K04538]
* gnb5a (113653964): guanine nucleotide-binding protein subunit beta-5 [K04539]
* gnb5b (113658644): guanine nucleotide-binding protein subunit beta-5 [K04539]
* gng3 (113646945): guanine nucleotide-binding protein G(I)/G(S)/G(O) subunit gamma-3 [K04540]
* si:ch211-286b5.5 (113636421): guanine nucleotide-binding protein G(I)/G(S)/G(O) subunit gamma-5 [K04542]
* gng5 (113649137): guanine nucleotide-binding protein G(I)/G(S)/G(O) subunit gamma-5 [K04542]
* si:dkey-204f11.64 (113659096): guanine nucleotide-binding protein G(I)/G(S)/G(O) subunit gamma-5 [K04542]
* 125139451: guanine nucleotide-binding protein G(I)/G(S)/G(O) subunit gamma-5 [K04542]
* gng7 (113647116): guanine nucleotide-binding protein G(I)/G(S)/G(O) subunit gamma-7 [K04543]
* gng8 (113650069): guanine nucleotide-binding protein G(I)/G(S)/G(O) subunit gamma-8 [K04544]
* gng10 (113641686): guanine nucleotide-binding protein G(I)/G(S)/G(O) subunit gamma-10 [K04545]
* gng13a (113640444): guanine nucleotide-binding protein G(I)/G(S)/G(O) subunit gamma-13 [K04547]
* gng13b (113659108): guanine nucleotide-binding protein G(I)/G(S)/G(O) subunit gamma-13 [K04547]
* gngt1 (113661452): guanine nucleotide-binding protein G(T) subunit gamma-T1 [K04548]
* gngt2b (113653622): guanine nucleotide-binding protein G(I)/G(S)/G(O) subunit gamma-T2 [K04549]
* calcr (113661421): calcitonin gene-related peptide type 1 receptor [K04576]
* crhr1 (113638007): corticotropin-releasing factor receptor 1 [K04578]
* 113652087: corticotropin releasing hormone receptor 1 [K04578]
* crhr2 (113634995): corticotropin releasing hormone receptor 2 [K04579]
* gipr (113643610): gastric inhibitory polypeptide receptor [K04580]
* gcgrb (113636376): glucagon receptor isoform X1 [K04583]
* gcgra (113661977): glucagon receptor [K04583]
* ghrhrl (113642031): growth hormone releasing hormone receptor, like isoform X1 [K04584]
* 113636533: parathyroid hormone receptor 1 [K04585]
* pth3r (113650650): parathyroid hormone 3 receptor [K04585]
* 125141390: parathyroid hormone receptor 1 [K04585]
* vipr1a (113640357): vasoactive intestinal polypeptide receptor isoform X1 [K04589]
* ghrhrb (113648471): vasoactive intestinal polypeptide receptor 1 [K04589]
* ghrhra (113655511): growth hormone releasing hormone receptor a isoform X1 [K04589]
* vipr1b (113662046): vasoactive intestinal polypeptide receptor 1b [K04589]
* gnaia (113635582): guanine nucleotide-binding protein G(i) subunit alpha [K04630]
* gnai2b (113642849): guanine nucleotide-binding protein G(i) subunit alpha [K04630]
* gnai2a (113647186): guanine nucleotide-binding protein G(i) subunit alpha [K04630]
* gnai1 (113651865): guanine nucleotide-binding protein G(i) subunit alpha [K04630]
* gnai3 (113656182): guanine nucleotide-binding protein G(i) subunit alpha [K04630]
* gnas (113643019): guanine nucleotide-binding protein G(s) subunit alpha [K04632]
* 113658500: guanine nucleotide-binding protein G(s) subunit alpha [K04632]
* 113641433: guanine nucleotide-binding protein G(q) subunit alpha [K04634]
* gna11b (113645165): guanine nucleotide-binding protein subunit alpha-11 [K04635]
* 113657743: guanine nucleotide-binding protein subunit alpha-11 [K04635]
* 113641424: guanine nucleotide-binding protein subunit alpha-14 [K04636]
* gna14a (113656270): guanine nucleotide-binding protein subunit alpha-14 [K04636]
* 113657742: guanine nucleotide-binding protein subunit alpha-15 [K04637]
* gna13a (113637145): guanine nucleotide-binding protein subunit alpha-13a [K04639]
* gna13b (113659226): guanine nucleotide-binding protein subunit alpha-13b [K04639]
* amh (113646123): muellerian-inhibiting factor isoform X1 [K04665]
* bmpr1ab (113653487): bone morphogenetic protein receptor, type IAb [K04673; EC 2.7.11.30]
* bmpr1aa (113661026): bone morphogenetic protein receptor, type IAa [K04673; EC 2.7.11.30]
* acvr1l (113644079): activin receptor type-1 isoform X1 [K04675; EC 2.7.11.30]
* 113660865: activin receptor type-1 isoform X1 [K04675; EC 2.7.11.30]
* smad1 (113662634): mothers against decapentaplegic homolog 1 [K04676]
* stat3 (113641145): signal transducer and activator of transcription 3 isoform X1 [K04692]
* mchr2b (113653710): melanin-concentrating hormone receptor 2 [K05054]
* lepr (113643163): leptin receptor isoform X2 [K05062]
* epor (113639535): erythropoietin receptor [K05079]
* ghrb (113638618): growth hormone receptor b [K05080]
* ghra (113658550): growth hormone receptor a isoform X1 [K05080]
* prlra (113653479): prolactin receptor a isoform X1 [K05081]
* mpl (113647647): thrombopoietin receptor [K05082]
* igf1ra (113652381): insulin-like growth factor 1a receptor [K05087; EC 2.7.10.1]
* igf1rb (113653192): insulin-like growth factor 1b receptor [K05087; EC 2.7.10.1]
* cckb (113637450): cholecystokinin [K05226]
* ccka (113644354): cholecystokinin a [K05226]
* pomcb (113648241): proopiomelanocortin b isoform X1 [K05228]
* pomca (113651227): proopiomelanocortin a [K05228]
* pmch (113651587): pro-MCH [K05229]
* sst1.1 (113637913): somatostatin 1, tandem duplicate 1 [K05237]
* sst1.2 (113637934): somatostatin 1.2 [K05237]
* sst5 (113654753): somatostatin-1 [K05237]
* 113636586: arginine vasopressin [K05242]
* avp (113656159): arginine vasopressin [K05242]
* oxt (113634135): oxytocin-neurophysin 1 [K05243]
* 113656026: oxytocin-neurophysin 1 [K05243]
* hcrt (113652153): orexin [K05246]
* fshb (113636801): follitropin subunit beta [K05250]
* tshba (113643122): thyroid stimulating hormone subunit beta a isoform X1 [K05251]
* gnrh2 (113634408): progonadoliberin-2 [K05252]
* 113656283: gonadotropin-releasing hormone [K05252]
* trh (113656245): pro-thyrotropin-releasing hormone [K05253]
* 113640753: ghrelin [K05254]
* ghrl (113640754): ghrelin/obestatin prepropeptide [K05254]
* crha (113637276): corticotropin-releasing hormone [K05256]
* crhb (113657705): corticotropin releasing hormone b [K05256]
* 113643260: urocortin 2/3 [K05257]
* ucn3l (113651588): urocortin 3, like [K05257]
* gcga (113651892): glucagon a [K05259]
* gcgb (113654578): glucagon b [K05259]
* ghrh (113647869): somatoliberin isoform X1 [K05260]
* pth1b (113646701): parathyroid hormone 1b [K05261]
* vipb (113646678): vasoactive intestinal peptide b isoform X2 [K05264]
* 113655365: vasoactive intestinal peptide [K05264]
* prlh2 (113660012): prolactin releasing hormone 2 [K05269]
* lepa (113652398): leptin a [K05424]
* epoa (113654683): erythropoietin [K05437]
* smtlb (113650380): somatolactin beta isoform X1 [K05438]
* gh1 (113662765): somatotropin [K05438]
* prl2 (113647299): prolactin 2 [K05439]
* igf1 (113651580): insulin-like growth factor 1 [K05459]
* thrab (113648479): thyroid hormone receptor alpha isoform X1 [K05547]
* src (113641944): proto-oncogene tyrosine-protein kinase Src isoform X1 [K05704; EC 2.7.10.2]
* 113661997: proto-oncogene tyrosine-protein kinase Src-like isoform X1 [K05704; EC 2.7.10.2]
* drd5a (113659222): D(1) dopamine receptor [K05840]
* 113662051: dopamine receptor D5 [K05840]
* plcb3 (113640335): 1-phosphatidylinositol 4,5-bisphosphate phosphodiesterase beta-3 isoform X1 [K05858; EC 3.1.4.11]
* 113644350: 1-phosphatidylinositol 4,5-bisphosphate phosphodiesterase beta-4 isoform X1 [K05858; EC 3.1.4.11]
* plcb1l (113644351): 1-phosphatidylinositol 4,5-bisphosphate phosphodiesterase beta-1 isoform X1 [K05858; EC 3.1.4.11]
* plcb2 (113659355): 1-phosphatidylinositol 4,5-bisphosphate phosphodiesterase beta-2 [K05858; EC 3.1.4.11]
* plcb4a (113659633): 1-phosphatidylinositol 4,5-bisphosphate phosphodiesterase beta-4 isoform X1 [K05858; EC 3.1.4.11]
* 113659779: 1-phosphatidylinositol 4,5-bisphosphate phosphodiesterase beta-1 isoform X1 [K05858; EC 3.1.4.11]
* itgav (113643410): integrin alpha-V [K06487]
* itgb3a (113638123): integrin beta-3a [K06493]
* itgb3b (113651621): integrin beta-3b isoform X2 [K06493]
* thpo (125139915): thrombopoietin [K06854]
* irs4a (113647569): insulin receptor substrate 2 [K07187]
* irs2a (113648782): insulin receptor substrate 2 [K07187]
* irs2b (113654441): insulin receptor substrate 2 [K07187]
* irs4b (113654717): insulin receptor substrate 2 [K07187]
* adipor2 (113635081): adiponectin receptor [K07297]
* adipor1b (113655801): adiponectin receptor [K07297]
* stk11 (113645258): serine/threonine-protein kinase 11 [K07298; EC 2.7.11.1]
* prkg1a (113639906): cGMP-dependent protein kinase 1 [K07376; EC 2.7.11.12]
* prkg1b (113649386): cGMP-dependent protein kinase 1 [K07376; EC 2.7.11.12]
* gnb3a (113642712): guanine nucleotide-binding protein G(I)/G(S)/G(T) subunit beta-3 [K07825]
* gnb3b (113653842): guanine nucleotide-binding protein G(I)/G(S)/G(T) subunit beta-3 [K07825]
* gng2 (113645056): guanine nucleotide-binding protein G(I)/G(S)/G(O) subunit gamma-2 [K07826]
* rapgef3 (113641742): Rap guanine nucleotide exchange factor 3 [K08014]
* 113655862: islet amyloid polypeptide [K08039]
* adcy1b (113662326): adenylate cyclase type 1b [K08041; EC 4.6.1.1]
* adcy1a (113663988): adenylate cyclase type 1 isoform X1 [K08041; EC 4.6.1.1]
* adcy2b (113634724): adenylate cyclase type 2b isoform X1 [K08042; EC 4.6.1.1]
* adcy2a (113662752): adenylate cyclase type 2 isoform X1 [K08042; EC 4.6.1.1]
* adcy3a (113644807): adenylate cyclase type 3 isoform X1 [K08043; EC 4.6.1.1]
* 113651668: adenylate cyclase type 3-like isoform X1 [K08043; EC 4.6.1.1]
* 113635544: adenylate cyclase type 4-like [K08044; EC 4.6.1.1]
* adcy5 (113654393): adenylate cyclase type 5 isoform X1 [K08045; EC 4.6.1.1]
* adcy6b (113658129): adenylate cyclase type 6 isoform X1 [K08046; EC 4.6.1.1]
* adcy7 (113648472): adenylate cyclase type 7 isoform X1 [K08047; EC 4.6.1.1]
* adcy8 (113637307): adenylate cyclase type 8 isoform X1 [K08048; EC 4.6.1.1]
* si:dkey-206f10.1 (113648313): adenylate cyclase type 8 [K08048; EC 4.6.1.1]
* adcy9a (113657013): adenylate cyclase type 9 [K08049; EC 4.6.1.1]
* slc16a10 (113661153): monocarboxylate transporter 10 isoform X1 [K08187]
* slc16a2 (113659164): monocarboxylate transporter 8 [K08231]
* thrb (113654697): thyroid hormone receptor beta isoform X9 [K08362]
* 113652095: uncharacterized protein LOC113652095 [K08447]
* ramp2 (113652121): receptor activity modifying protein 2 [K08448]
* 113658150: receptor activity modifying protein 3 [K08449]
* lhb (113655359): lutropin subunit beta [K08521]
* cga (113659675): glycoprotein hormones alpha chain isoform X1 [K08522]
* esr1 (113653769): estrogen receptor isoform X1 [K08550]
* esr2a (113644597): estrogen receptor 2a isoform X2 [K08551]
* esr2b (113656473): estrogen receptor 2b isoform X1 [K08551]
* appl1 (113656497): DCC-interacting protein 13-alpha isoform X1 [K08733]
* 113655860: solute carrier organic anion transporter family member 1C1-like [K08747]
* slco1c1 (113663743): solute carrier organic anion transporter family member 1C1 isoform X1 [K08747]
* agt (113642418): angiotensinogen [K09821]
* stat5a (113652201): signal transducer and activator of transcription 5A isoform X1 [K11224]
* stat5b (113662164): signal transducer and activator of transcription 5B isoform X1 [K11224]
* gucy2cb (113637164): guanylyl cyclase C [K12320; EC 4.6.1.2]
* gucy2ca (113652903): guanylyl cyclase C isoform X1 [K12320; EC 4.6.1.2]
* npr1b (113644375): atrial natriuretic peptide receptor 1 isoform X1 [K12323; EC 4.6.1.2]
* npr1a (113658995): atrial natriuretic peptide receptor 1 isoform X1 [K12323; EC 4.6.1.2]
* npr2 (113641271): atrial natriuretic peptide receptor 2 isoform X2 [K12324; EC 4.6.1.2]
* 113652989: atrial natriuretic peptide receptor 2 isoform X1 [K12324; EC 4.6.1.2]
* 113658961: atrial natriuretic peptide receptor 2-like [K12324; EC 4.6.1.2]
* npr3 (113653238): atrial natriuretic peptide clearance receptor [K12325]
* 113651915: calcitonin [K12332]
* calca (113662955): calcitonin/calcitonin-related polypeptide, alpha [K12332]
* nppa (113656286): natriuretic peptide A [K12334]
* nppcl2 (113646098): natriuretic peptide C [K12336]
* nppc (113650063): natriuretic peptide C [K12336]
* nppal (113656281): natriuretic peptide C [K12336]
* nos1 (113653396): nitric oxide synthase, brain isoform X2 [K13240; EC 1.14.13.39]
* bmpr1bb (113638483): bone morphogenetic protein receptor, type IBb isoform X1 [K13578; EC 2.7.11.30]
* igf2a (113636667): LOW QUALITY PROTEIN: insulin-like growth factor 2a [K13769]
* igf2b (113660163): insulin-like growth factor 2b isoform X1 [K13769]
* si:ch211-254p10.2 (113644431): solute carrier family 40 member 1 isoform X1 [K14685]
* slc40a1 (113656872): solute carrier family 40 member 1 [K14685]
* 113644212: ferroxidase HEPHL1-like [K14735; EC 1.16.3.1]
* 113660697: ferroxidase HEPHL1-like isoform X1 [K14735; EC 1.16.3.1]
* pdyn (113655029): proenkephalin-B [K15840]
* irs1 (113642529): insulin receptor substrate 1 [K16172]
* smad5 (113635807): mothers against decapentaplegic homolog 5 [K16790]
* smad9 (113638026): mothers against decapentaplegic homolog 9 isoform X1 [K16791]
* dio2 (113649323): type II thyroxine 5'-deiodinase [K17904; EC 1.21.99.4]
* penka (113650108): proenkephalin a [K18832]
* penkb (113657531): proenkephalin b [K18832]
* prkg2 (113637633): cGMP-dependent protein kinase 2 [K19477; EC 2.7.11.12]
* 113639764: cGMP-dependent protein kinase 2 [K19477; EC 2.7.11.12]
* prkg3 (113654820): cGMP-dependent protein kinase 2 [K19477; EC 2.7.11.12]
* pthlha (113654038): parathyroid hormone-related hormone [K22608]
* pthlhb (113660198): parathyroid hormone-related hormone [K22608]
* pth4 (125139746): parathyroid hormone-related hormone [K22608]
* hamp (113647193): hepcidin-1 [K23106]
* ucn1 (113635529): urotensin 1 [K23142]
* 113655082: guanylin-like [K25556]
* 113655083: guanylin-like [K25556]
* pnoca (113649322): prepronociceptin [K25696]
* pnocb (113653673): prepronociceptin b [K25696]
